Isopentenyl diphosphate biosynthesis via DXP pathway in Lachnospira eligens ATCC 27750

Class: Isoprenoid biosynthesis. Proteins placed by automatic annotation (unreviewed entries).

Sub-pathway: isopentenyl diphosphate from 1-deoxy-D-xylulose 5-phosphate
Step 5 of 6: (E)-4-hydroxy-3-methylbut-2-enyl-diphosphate synthase (flavodoxin) (EC 1.17.7.3). Genes: ispG (EUBELI_00854, C4Z5K3)
  (2E)-4-hydroxy-3-methylbut-2-enyl diphosphate + oxidized [flavodoxin] + H2O + 2 H(+) = 2-C-methyl-D-erythritol 2,4-cyclic diphosphate + reduced [flavodoxin] [RHEA:43604]
Step 6 of 6: 4-hydroxy-3-methylbut-2-enyl diphosphate reductase (EC 1.17.7.4). Genes: ispH (EUBELI_00929, C4Z5S1)
  isopentenyl diphosphate + 2 oxidized [2Fe-2S]-[ferredoxin] + H2O = (2E)-4-hydroxy-3-methylbut-2-enyl diphosphate + 2 reduced [2Fe-2S]-[ferredoxin] + 2 H(+) [RHEA:24488]
  dimethylallyl diphosphate + 2 oxidized [2Fe-2S]-[ferredoxin] + H2O = (2E)-4-hydroxy-3-methylbut-2-enyl diphosphate + 2 reduced [2Fe-2S]-[ferredoxin] + 2 H(+) [RHEA:24825]
